XMP biosynthesis via salvage pathway in Enterococcus florum

Class: Purine metabolism. Proteins placed by automatic annotation (unreviewed entries).

Sub-pathway: XMP from xanthine
Step 1 of 1: xanthine phosphoribosyltransferase (EC 2.4.2.22). Genes: xpt (NRIC_24230, A0A4P5PFV3)
  XMP + diphosphate = xanthine + 5-phospho-alpha-D-ribose 1-diphosphate [RHEA:10800]
